Organism: Mus musculus
Source: Rat Genome Database disease ontology annotations
Evidence codes: ISO sequence orthology

Genes annotated directly (1):
- Slc4a10 (solute carrier family 4, sodium bicarbonate cotransporter-like, member 10): ISO from OMIM; ISO from ClinVar PMID:25741868

Disease: NEURODEVELOPMENTAL DISORDER WITH HYPOTONIA AND CHARACTERISTIC BRAIN ABNORMALITIES
This disease is an autosomal recessive disorder characterized by impaired intellectual development with striking radiologic abnormalities of the lateral ventricles.
Identifier: DOID:9007909
Synonyms: NEDHBA; SLC4A10-related condition; SLC4A10-related neurodevelopmental disorder
Parent terms: is a Neurodevelopmental Disorders; is a Nervous System Malformations
